Organism: Musa acuminata
Source: MapMan bin assignment (PLAZA 5.0)

Genes assigned to this bin (4):
Ma04_g09040, Ma08_g25830, Ma04_g00890, Ma07_g26050

MapMan bin: Protein modification > phosphorylation > TKL protein kinase superfamily > MLK protein kinase families > protein kinase (MLK-I)
Identifier: 18.4.1.31.1
Parent bin: Protein modification > phosphorylation > TKL protein kinase superfamily > MLK protein kinase families
